Galactose metabolism in Sporolactobacillus laevolacticus DSM 442
Subsystem of EMBL GEMs Sporolactobacillus laevolacticus DSM 442, a genome-scale metabolic model of Sporolactobacillus laevolacticus DSM 442. It holds 4 reactions and 2 genes.
The model file names no subsystems; reactions are grouped by the subsystem or pathway that their identifiers have in BiGG, VMH, KEGG or MetaCyc, so a group may be only a fragment of its pathway.

- Alpha-D-Galactose 1-phosphate + H+ + UTP <-> Diphosphate + UDPgalactose in the cytosol. Galactose 1 phosphate uridylyltransferase (EC 2.7.7.64), encoded by WP_023511130.1.
- H2O + Raffinose -> D-Galactose + Sucrose in the cytosol. Raffinose galactohydrolase (EC 3.2.1.22), encoded by WP_023510092.1.
- H2O + Tryptophanyl-beta-D-glucuronide -> D-Glucuronate + H+ + L-Tryptophan in the cytosol. Beta-glucuronidase (tryptophanyl), no gene assigned.
- L-Tryptophan + UDP-D-glucuronate <-> UDP + Tryptophanyl-beta-D-glucuronide in the cytosol. Glucuronosyltransferase (tryptophanyl), no gene assigned.

Genes: WP_023511130.1, WP_023510092.1